Amino sugar and nucleotide sugar metabolism in Methanocaldococcus vulcanius M7
Subsystem of KBase model GCF_000024625.1, a genome-scale metabolic model of Methanocaldococcus vulcanius M7. It holds 8 reactions and 4 genes.
The model file names no subsystems; reactions are grouped by the subsystem or pathway that their identifiers have in BiGG, VMH, KEGG or MetaCyc, so a group may be only a fragment of its pathway.

1. Acetyl-CoA:D-glucosamine-1-phosphate N-acetyltransferase (rxn03638_c0), EC 2.3.1.157
   Acetyl-CoA + D-Glucosamine1-phosphate → CoA + H+ + N-Acetyl-D-glucosamine1-phosphate  (cytosol)
   Genes: glmU

2. UTP:N-acetyl-alpha-D-glucosamine-1-phosphate uridylyltransferase (rxn00293_c0), EC 2.7.7.23
   UTP + N-Acetyl-D-glucosamine1-phosphate ⇌ PPi + UDP-N-acetylglucosamine  (cytosol)
   Genes: glmU

3. UDP-N-acetyl-D-glucosamine 2-epimerase (rxn00292_c0), EC 3.2.1.183, 5.1.3.14
   H2O + UDP-N-acetylglucosamine → UDP + N-Acetyl-D-mannosamine  (cytosol)
   Genes: wecB

4. UDP-N-acetyl-D-glucosamine 4-epimerase (rxn00295_c0), EC 5.1.3.2, 5.1.3.7
   UDP-N-acetylglucosamine ⇌ UDP-N-acetyl-D-galactosamine  (cytosol)
   Genes: METVU_RS07930

5. UDP-N-acetyl-D-glucosamine 2-epimerase (rxn00297_c0), EC 5.1.3.14
   UDP-N-acetylglucosamine ⇌ UDP-N-acetyl-D-mannosamine  (cytosol)
   Genes: wecB

6. Phosphoenolpyruvate:UDP-N-acetyl-D-glucosamine 1-carboxyvinyl-transferase (rxn00461_c0), EC 2.5.1.7
   UDP-N-acetylglucosamine + Phosphoenolpyruvate → Phosphate + UDP-N-acetylglucosamine enolpyruvate  (cytosol)

7. UDP-N-acetylmuramate:NADP+ oxidoreductase (rxn02285_c0), EC 1.1.1.158, 1.3.1.98
   NADPH + H+ + UDP-N-acetylglucosamine enolpyruvate → NADP + UDP-MurNAc  (cytosol)

8. D-Glucosamine 1-phosphate 1,6-phosphomutase (rxn01485_c0), EC 5.4.2.10
   D-Glucosamine1-phosphate ⇌ D-Glucosamine phosphate  (cytosol)
   Genes: glmM

Genes: wecB, METVU_RS07930, glmU, glmM